One subsystem of EMBL GEMs Streptomyces collinus Tu 365, a genome-scale metabolic model of Streptomyces collinus Tu 365: 5 reactions and 12 genes.
The model file names no subsystems; reactions are grouped by the subsystem or pathway that their identifiers have in BiGG, VMH, KEGG or MetaCyc, so a group may be only a fragment of its pathway.

1. Glutamine synthetase, EC 6.3.1.2
   ATP + L-Glutamate + Ammonium => ADP + L-Glutamine + H+ + Phosphate  (cytosol)
   Genes: WP_020939616.1 or (WP_020938971.1 and WP_020939599.1 and WP_020939652.1 and WP_020943417.1)

2. Glutaminase, EC 6.3.5.5
   L-Glutamine + H2O => L-Glutamate + Ammonium  (cytosol)
   Genes: WP_020938336.1 or WP_020938896.1

3. Glutamate Decarboxylase, EC 4.1.1.15
   L-Glutamate + H+ => 4-Aminobutanoate + CO2  (cytosol)
   Genes: WP_020941396.1

4. Glutamate dehydrogenase  NAD, EC 1.4.1.4
   L-Glutamate + H2O + NAD+ => 2-Oxoglutarate + H+ + NADH + Ammonium  (cytosol)
   Genes: WP_020940405.1 or WP_020943397.1

5. Glutamate synthase (NADPH), EC 1.4.1.13
   2-Oxoglutarate + L-Glutamine + H+ + NADPH => 2 L-Glutamate + NADP+  (cytosol)
   Genes: WP_020939419.1 and WP_043475261.1

Subsystem: Glutamate metabolism